Gluconeogenesis in Spirosoma pollinicola

Class: Carbohydrate biosynthesis. Proteins placed by automatic annotation (unreviewed entries).

Member: glucose-6-phosphate isomerase (EC 5.3.1.9). Genes: pgi (CWM47_09005, A0A2K8YWH8)
  alpha-D-glucose 6-phosphate = beta-D-fructose 6-phosphate [RHEA:11816]
Member: triose-phosphate isomerase (EC 5.3.1.1). Genes: tpiA (CWM47_10550, A0A2K8YXC1)
  D-glyceraldehyde 3-phosphate = dihydroxyacetone phosphate [RHEA:18585]
Member: pyruvate carboxylase (EC 6.4.1.1). Genes: CWM47_05020 (A0A2K8YUJ3)
  hydrogencarbonate + pyruvate + ATP = oxaloacetate + ADP + phosphate + H(+) [RHEA:20844]
